Carbon fixation in photosynthetic organisms - Blautia luti
KEGG pathway blui00710
Organism: Blautia luti (Prokaryotes > Bacteria > Clostridia > Blautia)
Derived from the reference map by orthology, which does not show that the pathway is active here.
Only part of this genome's gene assignments is listed here.
Class: Metabolism > Energy metabolism

[Reductive pentose phosphate cycle (Calvin cycle) (module M00165, partly present)]
1. CO2 + D-Ribulose 1,5-bisphosphate => 3-Phospho-D-glycerate. Reaction R00024.
2. 3-Phospho-D-glycerate => 3-Phospho-D-glyceroyl phosphate. ATP + 3-Phospho-D-glycerate <=> ADP + 3-Phospho-D-glyceroyl phosphate (R01512, EC 2.7.2.3). Catalysed by phosphoglycerate kinase: Blut17040_23420.
3. 3-Phospho-D-glyceroyl phosphate => D-Glyceraldehyde 3-phosphate. D-Glyceraldehyde 3-phosphate + Orthophosphate + NAD+ <=> 3-Phospho-D-glyceroyl phosphate + NADH + H+ (R01061, EC 1.2.1.12). Catalysed by glyceraldehyde 3-phosphate dehydrogenase (phosphorylating): gap (Blut17040_23430).
4. D-Glyceraldehyde 3-phosphate <=> Glycerone phosphate (R01015, EC 5.3.1.1). Catalysed by triosephosphate isomerase (TIM): tpiA (Blut17040_23410).
5. D-Glyceraldehyde 3-phosphate + Glycerone phosphate => D-Fructose 1,6-bisphosphate. D-Fructose 1,6-bisphosphate <=> Glycerone phosphate + D-Glyceraldehyde 3-phosphate (R01068, EC 4.1.2.13). Catalysed by fructose-bisphosphate aldolase, class II: fba (Blut17040_06630).
6. D-Fructose 1,6-bisphosphate => D-Fructose 6-phosphate. D-Fructose 1,6-bisphosphate + H2O <=> D-Fructose 6-phosphate + Orthophosphate (R00762, EC 3.1.3.11). Catalysed by fructose-1,6-bisphosphatase III: Blut17040_07240.
7. D-Fructose 6-phosphate + D-Glyceraldehyde 3-phosphate <=> D-Erythrose 4-phosphate + D-Xylulose 5-phosphate (R01067, EC 2.2.1.1). Catalysed by transketolase: Blut17040_03060, Blut17040_03070.
8. D-Erythrose 4-phosphate + Glycerone phosphate => Sedoheptulose 1,7-bisphosphate. Sedoheptulose 1,7-bisphosphate <=> Glycerone phosphate + D-Erythrose 4-phosphate (R01829, EC 4.1.2.13). Catalysed by fructose-bisphosphate aldolase, class II: fba.
9. From the product of step 7: D-Erythrose 4-phosphate + D-Fructose 6-phosphate => Sedoheptulose 7-phosphate + D-Glyceraldehyde 3-phosphate. Sedoheptulose 7-phosphate + D-Glyceraldehyde 3-phosphate <=> D-Erythrose 4-phosphate + D-Fructose 6-phosphate (R08575, EC 2.2.1.2). Catalysed by transaldolase: fsa (Blut17040_03050).
10. From the product of step 8: Sedoheptulose 1,7-bisphosphate => Sedoheptulose 7-phosphate. Reaction R01845.
11. Sedoheptulose 7-phosphate + D-Glyceraldehyde 3-phosphate <=> D-Ribose 5-phosphate + D-Xylulose 5-phosphate (R01641, EC 2.2.1.1). Catalysed by transketolase: Blut17040_03060, Blut17040_03070.
12. D-Ribose 5-phosphate <=> D-Ribulose 5-phosphate (R01056, EC 5.3.1.6). Catalysed by ribose 5-phosphate isomerase B: rpiB (Blut17040_06490).
13. From the product of step 11: D-Xylulose 5-phosphate => D-Ribulose 5-phosphate. D-Ribulose 5-phosphate <=> D-Xylulose 5-phosphate (R01529, EC 5.1.3.1). Catalysed by ribulose-phosphate 3-epimerase: rpe (Blut17040_27750).
14. D-Ribulose 5-phosphate => D-Ribulose 1,5-bisphosphate. Reaction R01523.

[Further reactions]
Pyruvate => Phosphoenolpyruvate. ATP + Pyruvate + Orthophosphate <=> AMP + Phosphoenolpyruvate + Diphosphate (R00206, EC 2.7.9.1). Catalysed by pyruvate, orthophosphate dikinase: ppdK (Blut17040_20330).
Oxaloacetate => Phosphoenolpyruvate. ATP + Oxaloacetate <=> ADP + Phosphoenolpyruvate + CO2 (R00341, EC 4.1.1.49). Catalysed by phosphoenolpyruvate carboxykinase (ATP): pckA (Blut17040_22940).
